EMBL GEMs Streptomyces vitaminophilus DSM 41686: Cofactor and Prosthetic Group Biosynthesis
Organism: Streptomyces vitaminophilus DSM 41686
123 reactions and 116 genes.
The model file names no subsystems; reactions are grouped by the subsystem or pathway that their identifiers have in BiGG, VMH, KEGG or MetaCyc, so a group may be only a fragment of its pathway.

reaction | equation | compartment | EC | gene rule | PMID
5DOAN: 5'-deoxyadenosine nuclosidase | 5'-Deoxyadenosine + H2O → 5'-deoxyribose + Adenine | cytosol | - | - | -
ADCS: 4-amino-4-deoxychorismate synthase | Chorismate + L-Glutamine → 4-amino-4-deoxychorismate + L-Glutamate | cytosol | 2.6.1.85 | - | -
ADCL: 4-aminobenzoate synthase | 4-amino-4-deoxychorismate → 4-Aminobenzoate + H+ + Pyruvate | cytosol | 4.1.3.38 | WP_018382165.1 | -
DHPS2: Dihydropteroate synthase | 4-Aminobenzoate + 6-hydroxymethyl-dihydropterin pyrophosphate → Dihydropteroate + Diphosphate | cytosol | 2.5.1.15 | WP_040910676.1 or WP_040912132.1 | -
DHFS: Dihydrofolate synthase | ATP + Dihydropteroate + L-Glutamate → ADP + 7,8-Dihydrofolate + H+ + Phosphate | cytosol | 6.3.2.17 | WP_018385592.1 | -
DHFR: Dihydrofolate reductase | 7,8-Dihydrofolate + H+ + NADPH ⇌ NADP+ + 5,6,7,8-Tetrahydrofolate | cytosol | 1.5.1.3 | - | -
DXPS: 1-deoxy-D-xylulose 5-phosphate synthase | Glyceraldehyde 3-phosphate + H+ + Pyruvate → CO2 + 1-deoxy-D-xylulose 5-phosphate | cytosol | 2.2.1.7 | WP_018385635.1 | -
DXPRIi: 1-deoxy-D-xylulose reductoisomerase | 1-deoxy-D-xylulose 5-phosphate + H+ + NADPH → 2-C-methyl-D-erythritol 4-phosphate + NADP+ | cytosol | 1.1.1.267 | WP_018384724.1 | -
MEPCT: 2-C-methyl-D-erythritol 4-phosphate cytidylyltransferase | 2-C-methyl-D-erythritol 4-phosphate + CTP + H+ → 4-(cytidine 5'-diphospho)-2-C-methyl-D-erythritol + Diphosphate | cytosol | 2.7.7.60 | WP_040912065.1 | -
CDPMEK: 4-(cytidine 5'-diphospho)-2-C-methyl-D-erythritol kinase | 4-(cytidine 5'-diphospho)-2-C-methyl-D-erythritol + ATP → 2-phospho-4-(cytidine 5'-diphospho)-2-C-methyl-D-erythritol + ADP + H+ | cytosol | 2.7.1.148 | WP_018385747.1 | -
MECDPS: 2-C-methyl-D-erythritol 2,4-cyclodiphosphate synthase | 2-phospho-4-(cytidine 5'-diphospho)-2-C-methyl-D-erythritol → 2-C-methyl-D-erythritol 2,4-cyclodiphosphate + CMP | cytosol | 4.6.1.12 | WP_018385529.1 | -
MECDPDH2: 2C-methyl-D-erythritol 2,4 cyclodiphosphate dehydratase | 2-C-methyl-D-erythritol 2,4-cyclodiphosphate + NADH → 1-hydroxy-2-methyl-2-(E)-butenyl 4-diphosphate + H2O + NAD+ | cytosol | - | WP_078500341.1 | -
DMPPS: 1-hydroxy-2-methyl-2-(E)-butenyl 4-diphosphate reductase (dmpp) | H+ + 1-hydroxy-2-methyl-2-(E)-butenyl 4-diphosphate + NADH → Dimethylallyl diphosphate + H2O + NAD+ | cytosol | 1.17.1.2 | WP_018382734.1 or WP_078499916.1 or WP_078500815.1 | -
DMATT: Dimethylallyltranstransferase | Dimethylallyl diphosphate + Isopentenyl diphosphate → Geranyl diphosphate + Diphosphate | cytosol | 2.5.1.1 | WP_018385642.1 or WP_040912064.1 or WP_078500596.1 | -
GRTT: Geranyltranstransferase | Geranyl diphosphate + Isopentenyl diphosphate → Farnesyl diphosphate + Diphosphate | cytosol | 2.5.1.10 | WP_018381856.1 or WP_018384771.1 or WP_018385642.1 or WP_040912064.1 | -
OCTDPS: Octaprenyl pyrophosphate synthase | Farnesyl diphosphate + 5 Isopentenyl diphosphate → All-trans-Octaprenyl diphosphate + 5 Diphosphate | cytosol | 2.5.1.90 | WP_018384483.1 or WP_040912064.1 | -
DHNAOT: 1,4-dihydroxy-2-naphthoate octaprenyltransferase | 1,4-Dihydroxy-2-naphthoate + All-trans-Octaprenyl diphosphate → 2-Demethylmenaquinone 8 + CO2 + H+ + Diphosphate | cytosol | - | WP_018384931.1 | -
AMMQT8_2: S-adenosylmethione:2-demethylmenaquinone methyltransferase | 2-Demethylmenaquinone 8 + S-Adenosyl-L-methionine → S-Adenosyl-L-homocysteine + H+ + Menaquinone 8 | cytosol | - | WP_018386109.1 or WP_026220058.1 | -
DHNAOT4: 1,4-dihydroxy-2-naphthoate octaprenyltransferase | 1,4-Dihydroxy-2-naphthoate + H+ + All-trans-Octaprenyl diphosphate → 2-Demethylmenaquinol 8 + CO2 + Diphosphate | cytosol | 2.5.1.74 | WP_018383608.1 and WP_018383617.1 | -
AMMQLT8: S-adenosylmethione:2-demthylmenaquinole methyltransferase (menaquinone 8) | 2-Demethylmenaquinol 8 + S-Adenosyl-L-methionine → S-Adenosyl-L-homocysteine + H+ + Menaquinol 8 | cytosol | 2.1.1.163 | WP_018382455.1 or WP_018386109.1 | -
IPDDI: Isopentenyl-diphosphate D-isomerase | Isopentenyl diphosphate ⇌ Dimethylallyl diphosphate | cytosol | 5.3.3.2 | WP_018384782.1 or WP_018385900.1 or WP_018386792.1 | -
IPDPS: 1-hydroxy-2-methyl-2-(E)-butenyl 4-diphosphate reductase (ipdp) | H+ + 1-hydroxy-2-methyl-2-(E)-butenyl 4-diphosphate + NADH → H2O + Isopentenyl diphosphate + NAD+ | cytosol | 1.17.1.2 | WP_018382734.1 or WP_078499916.1 or WP_078500815.1 | -
PDX5PS: Pyridoxine 5'-phosphate synthase | 1-deoxy-D-xylulose 5-phosphate + NAD+ + O-Phospho-4-hydroxy-L-threonine → CO2 + H+ + 2 H2O + NADH + Pyridoxine 5'-phosphate + Phosphate | cytosol | - | - | -
PDX5POi: Pyridoxine 5'-phosphate oxidase | O2 + Pyridoxine 5'-phosphate → Hydrogen peroxide + Pyridoxal 5'-phosphate | cytosol | 1.4.3.5 | WP_026220712.1 or WP_040911633.1 | -
ALATA_D2: D-alanine transaminase | D-Alanine + Pyridoxal 5'-phosphate → Pyridoxamine 5'-phosphate + Pyruvate | cytosol | - | WP_018386572.1 | -
HYPOE: Hypothetical enyme | H2O + Pyridoxamine 5'-phosphate → Phosphate + Pyridoxamine | cytosol | 3.1.3.74 | WP_018383964.1 | -
PYAM5PO: Pyridoxamine 5'-phosphate oxidase | H2O + O2 + Pyridoxamine 5'-phosphate → Hydrogen peroxide + Ammonium + Pyridoxal 5'-phosphate | cytosol | 1.4.3.5 | WP_040911633.1 | -
ALATA_L2: Alanine transaminase | L-Alanine + Pyridoxal 5'-phosphate → Pyridoxamine 5'-phosphate + Pyruvate | cytosol | - | WP_018386572.1 | -
PYDXPP: Pyridoxal 5-phosphate phosphatase | H2O + Pyridoxal 5'-phosphate → Phosphate + Pyridoxal | cytosol | 3.1.3.74 | WP_018383964.1 or WP_018384083.1 or WP_018384097.1 | -
PYDXK: Pyridoxal kinase | ATP + Pyridoxal → ADP + H+ + Pyridoxal 5'-phosphate | cytosol | 2.7.1.35 | - | -
PDXPP: Pyridoxine 5-phosphate phosphatase | H2O + Pyridoxine 5'-phosphate → Phosphate + Pyridoxine | cytosol | 3.1.3.74 | WP_018383964.1 or WP_018384097.1 | -
THZPSN: Thiazole phosphate synthesis | ATP + L-Cysteine + 1-deoxy-D-xylulose 5-phosphate + L-Tyrosine → 4-Methyl-5-(2-phosphoethyl)-thiazole + L-Alanine + AMP + CO2 + H+ + H2O + Diphosphate + 4-Hydroxy-benzyl alcohol | cytosol | - | WP_018382637.1 or WP_018382639.1 | -
TMPPP: Thiamine-phosphate diphosphorylase | 2-Methyl-4-amino-5-hydroxymethylpyrimidine diphosphate + 4-Methyl-5-(2-phosphoethyl)-thiazole + H+ → Diphosphate + Thiamin monophosphate | cytosol | 2.5.1.3 | WP_018382642.1 or WP_018385046.1 | -
TMPK: Thiamine-phosphate kinase | ATP + Thiamin monophosphate → ADP + Thiamine diphosphate | cytosol | 2.7.4.16 | WP_026220393.1 | -
THMDP: Acidphosphatase | 2 H2O + Thiamine diphosphate → H+ + 2 Phosphate + Thiamin | cytosol | 3.1.3.2 | WP_018386049.1 | -
TMK: Thiamine kinase | ATP + Thiamin → ADP + H+ + Thiamin monophosphate | cytosol | 2.7.1.89 | WP_040912447.1 | -
GLUCYS: Gamma-glutamylcysteine synthetase | ATP + L-Cysteine + L-Glutamate → ADP + Gamma-L-Glutamyl-L-cysteine + H+ + Phosphate | cytosol | 6.3.2.2 | WP_078500575.1 | -
GTHS: Glutathione synthetase | ATP + Gamma-L-Glutamyl-L-cysteine + Glycine → ADP + Reduced glutathione + H+ + Phosphate | cytosol | 6.3.2.3 | - | -
FALGTHLs: Formaldehyde glutathione ligase (spontaneous) | Formaldehyde + Reduced glutathione ⇌ Hydroxymethylglutathione | cytosol | 4.4.1.22 | none (spontaneous) | -
FALDH2: Formaldehyde dehydrogenase | Hydroxymethylglutathione + NAD+ ⇌ S-Formylglutathione + H+ + NADH | cytosol | 1.1.1, 1.1.1.284 | WP_018381597.1 | -
SFGTHi: S-Formylglutathione hydralase | S-Formylglutathione + H2O → Formate + Reduced glutathione + H+ | cytosol | 3.1.2.12 | - | -
GLUTRS: Glutamyl-tRNA synthetase | ATP + L-Glutamate + TRNA (Glu) → AMP + L-Glutamyl-tRNA(Glu) + Diphosphate | cytosol | 6.1.1.24 | WP_078500426.1 | -
GLUTRR: Glutamyl-tRNA reductase | L-Glutamyl-tRNA(Glu) + H+ + NADPH → L-Glutamate 1-semialdehyde + NADP+ + TRNA (Glu) | cytosol | 1.2.1.70 | WP_018383589.1 | -
G1SAT: Glutamate-1-semialdehyde aminotransferase | L-Glutamate 1-semialdehyde ⇌ 5-Amino-4-oxopentanoate | cytosol | 5.4.3.8 | WP_018386058.1 or WP_026220135.1 | -
PPBNGS: Porphobilinogen synthase | 2 5-Amino-4-oxopentanoate → H+ + 2 H2O + Porphobilinogen | cytosol | 4.2.1.24 | WP_018383592.1 | -
HMBS: Hydroxymethylbilane synthase | H2O + 4 Porphobilinogen → Hydroxymethylbilane + 4 Ammonium | cytosol | 4.3.1.8 | WP_018383590.1 or WP_026220596.1 | -
UPP3S: Uroporphyrinogen-III synthase | Hydroxymethylbilane → H2O + Uroporphyrinogen III | cytosol | 4.2.1.75 | WP_018383591.1 | -
UPP3MT: Uroporphyrinogen methyltransferase | 2 S-Adenosyl-L-methionine + Uroporphyrinogen III → 2 S-Adenosyl-L-homocysteine + Dihydrosirohydrochlorin + H+ | cytosol | 2.1.1.107 | WP_026219866.1 | -
SHCHD2: Sirohydrochlorin dehydrogenase (NAD) | Dihydrosirohydrochlorin + NAD+ → H+ + NADH + Sirohydrochlorin | cytosol | 1.3.1.76 | WP_026219866.1 | -
SHCHF: Sirohydrochlorin ferrochelatase | Fe2+ + Sirohydrochlorin → 3 H+ + Siroheme | cytosol | 4.99.1.4 | WP_026219866.1 | -
SHCHD3 | Dihydrosirohydrochlorin + NAD+ → H+ + NADH + Sirohydrochlorin 2 | cytosol | - | WP_026219866.1 | -
UPPDC1: Uroporphyrinogen decarboxylase (uroporphyrinogen III) | 4 H+ + Uroporphyrinogen III → 4 CO2 + Coproporphyrinogen III | cytosol | 4.1.1.37 | WP_018383152.1 | -
CPPPGO: Coproporphyrinogen oxidase (O2 required) | Coproporphyrinogen III + 2 H+ + O2 → 2 CO2 + 2 H2O + Protoporphyrinogen IX | cytosol | 1.3.3.3 | WP_018386490.1 | -
PPPGO: Protoporphyrinogen oxidase (aerobic) | 1.5 O2 + Protoporphyrinogen IX → 3 H2O + Protoporphyrin | cytosol | 1.3.3.4 | WP_018383676.1 or WP_078500204.1 | -
FCLT: Ferrochelatase | Fe2+ + Protoporphyrin → 2 H+ + Protoheme | cytosol | 4.99.1.1 | WP_018382800.1 | -
OHPBAT: O-Phospho-4-hydroxy-L-threonine:2-oxoglutarate aminotransferase | L-Glutamate + 2-Oxo-3-hydroxy-4-phosphobutanoate ⇌ 2-Oxoglutarate + O-Phospho-4-hydroxy-L-threonine | cytosol | 2.6.1.52 | WP_018384570.1 | -
4HTHRS: 4-Hydroxy-L-threonine synthase | H2O + O-Phospho-4-hydroxy-L-threonine → 4-Hydroxy-L-threonine + Phosphate | cytosol | 4.2.3.1 | WP_018383670.1 | -
4HTHRK: 4-Hydroxy-L-threonine kinase | 4-Hydroxy-L-threonine + ATP → ADP + H+ + O-Phospho-4-hydroxy-L-threonine | cytosol | 2.7.1 | - | -
AMPMS: 4-amino-2-methyl-5-phosphomethylpyrimidine synthetase | 5-amino-1-(5-phospho-D-ribosyl)imidazole + H2O → 4-Amino-2-methyl-5-phosphomethylpyrimidine + 2 Formate + 4 H+ | cytosol | - | WP_018384115.1 | -
PMPK: Phosphomethylpyrimidine kinase | 4-Amino-2-methyl-5-phosphomethylpyrimidine + ATP → 2-Methyl-4-amino-5-hydroxymethylpyrimidine diphosphate + ADP | cytosol | 2.7.4.7 | WP_018385046.1 | -
AMPMS2: 4-amino-2-methyl-5-phosphomethylpyrimidine synthetase | 5-amino-1-(5-phospho-D-ribosyl)imidazole + H2O + NAD+ → 4-Amino-2-methyl-5-phosphomethylpyrimidine + 2 Formate + 3 H+ + NADH | cytosol | - | WP_018384115.1 | -
ASP1DC: Aspartate 1-decarboxylase | L-Aspartate + H+ → Beta-Alanine + CO2 | cytosol | 4.1.1.15 | WP_018386794.1 or WP_026220176.1 | -
PANTS: Pantothenate synthase | Beta-Alanine + ATP + (R)-Pantoate → AMP + H+ + (R)-Pantothenate + Diphosphate | cytosol | 6.3.2.1 | WP_018385802.1 | -
PNTK: Pantothenate kinase | ATP + (R)-Pantothenate → D-4'-Phosphopantothenate + ADP + H+ | cytosol | 2.7.1.33 | WP_018385799.1 or WP_026219920.1 | -
PPNCL2: Phosphopantothenate-cysteine ligase | D-4'-Phosphopantothenate + CTP + L-Cysteine → N-((R)-4-Phosphopantothenoyl)-L-cysteine + CMP + H+ + Diphosphate | cytosol | 6.3.2.5 | WP_018386015.1 | -
PPCDC: Phosphopantothenoylcysteine decarboxylase | N-((R)-4-Phosphopantothenoyl)-L-cysteine + H+ → CO2 + Pantetheine 4'-phosphate | cytosol | 4.1.1.36 | WP_018386015.1 | -
PTPATi: Pantetheine-phosphate adenylyltransferase | ATP + H+ + Pantetheine 4'-phosphate → Dephospho-CoA + Diphosphate | cytosol | 2.7.7.3 | WP_018385052.1 | -
DPCOAK: Dephospho-CoA kinase | ATP + Dephospho-CoA → ADP + CoA + H+ | cytosol | 2.7.1.24 | WP_018382731.1 | -
ASPO5: L-aspartate oxidase | L-Aspartate + Fumarate → H+ + Iminoaspartate + Succinate | cytosol | 1.5.99 | WP_026220547.1 | -
QULNS: Quinolinate synthase | Dihydroxyacetone phosphate + Iminoaspartate → 2 H2O + Phosphate + Quinolinate | cytosol | 2.5.1.72 | WP_018382587.1 | -
NNDPR: Nicotinate-nucleotide diphosphorylase (carboxylating) | 2 H+ + 5-Phospho-alpha-D-ribose 1-diphosphate + Quinolinate → CO2 + Nicotinate D-ribonucleotide + Diphosphate | cytosol | 2.4.2.19 | WP_026220546.1 | -
BTS3r: Biotin synthase | Dethiobiotin + 2 Sulfur ⇌ Biotin + Hydrogen sulfide | cytosol | 2.8.1.6 | WP_018386804.1 | -
CPMPS: Cyclic pyranopterin monophosphate synthase | GTP + H2O → Cyclic pyranopterin monophosphate + Diphosphate | cytosol | 4.1.99.18 | (WP_018384607.1 and WP_018385012.1) or (WP_018384607.1 and WP_018386563.1) | -
MPTS: Molybdopterin synthase | Cyclic pyranopterin monophosphate + Cu2+ + 2 MoaD Protein with thiocarboxylate → 5 H+ + 2 MoaD Protein with carboxylate + Molybdopterin | cytosol | - | - | -
MPTSS: Molybdopterin synthase sulfurylase | ATP + H+ + MoaD Protein with carboxylate → MoaD Protein with bound AMP + Diphosphate | cytosol | - | WP_018382422.1 | -
MOADSUx: MoaD sulfuration (nadh, assumed) | IscS with bound sulfur + MoaD Protein with bound AMP + NADH → AMP + IscS sulfur acceptor protein + MoaD Protein with thiocarboxylate + NAD+ | cytosol | - | - | -
ICYSDS: ISC Cysteine desulfuration | L-Cysteine + IscS sulfur acceptor protein → L-Alanine + IscS with bound sulfur | cytosol | - | WP_018382592.1 or WP_078500253.1 | -
MPTAT: Molybdopterin adenylyltransferase | ATP + H+ + Molybdopterin → Adenylated molybdopterin + Diphosphate | cytosol | 2.7.7.75 | WP_018384606.1 | -
BMOCOS: Bis-molybdenum cofactor synthase | Molybdenum cofactor + Adenylated molybdopterin → AMP + Bis-molybdenum cofactor + Cu2+ | cytosol | - | WP_018384277.1 or WP_018384608.1 | -
BMOGDS1: Bis-molybdopterin guanine dinucleotide synthase (single GDP) | Bis-molybdenum cofactor + GTP + H+ → Bis-molybdopterin mono-guanine dinucleotide + Diphosphate | cytosol | - | - | -
BMOGDS2: Bis-molybdopterin guanine dinucleotide synthase | Bis-molybdopterin mono-guanine dinucleotide + GTP + H+ → Bis-molybdopterin guanine dinucleotide + Diphosphate | cytosol | - | - | -
MOCOS: Molybdenum cofactor synthase | 2 H+ + Molybdate + Adenylated molybdopterin → AMP + Cu2+ + H2O + Molybdenum cofactor | cytosol | - | WP_018384277.1 or WP_018384608.1 | -
DB4PS: 3,4-Dihydroxy-2-butanone-4-phosphate synthase | D-Ribulose 5-phosphate → 3,4-dihydroxy-2-butanone 4-phosphate + Formate + H+ | cytosol | 4.1.99.12 | - | -
RBFSa: Riboflavin synthase | 4-(1-D-Ribitylamino)-5-aminouracil + 3,4-dihydroxy-2-butanone 4-phosphate → 6,7-Dimethyl-8-(1-D-ribityl)lumazine + 2 H2O + Phosphate | cytosol | 2.5.1.78 | WP_018381706.1 and WP_018381709.1 | -
RBFSb: Riboflavin synthase | 2 6,7-Dimethyl-8-(1-D-ribityl)lumazine → 4-(1-D-Ribitylamino)-5-aminouracil + Riboflavin | cytosol | 2.5.1.9 | WP_018381706.1 and WP_018381709.1 | -
RBFK: Riboflavin kinase | ATP + Riboflavin → ADP + FMN + H+ | cytosol | 2.7.1.26 | WP_018382308.1 or WP_018384958.1 | -
FMNAT: FMN adenylyltransferase | ATP + FMN + H+ → FAD + Diphosphate | cytosol | 2.7.7.2 | WP_018384958.1 | -
FMNRx: FMN reductase | FMN + H+ + NADH → Reduced FMN + NAD+ | cytosol | 1.5.1.42 | WP_018386231.1 or WP_018386311.1 | -
FMNRx2: FMN reductase | FMN + H+ + NADPH → Reduced FMN + NADP+ | cytosol | 1.5.1.39 | WP_018386311.1 | -
E4PD: Erythrose 4-phosphate dehydrogenase | D-Erythrose 4-phosphate + H2O + NAD+ ⇌ 4-Phospho-D-erythronate + 2 H+ + NADH | cytosol | 1.2.1.72 | - | -
PERD: Erythronate 4-phosphate (4per) dehydrogenase | 4-Phospho-D-erythronate + NAD+ ⇌ H+ + NADH + 2-Oxo-3-hydroxy-4-phosphobutanoate | cytosol | 1.1.1.290 | WP_018386887.1 | -
FADRx: FAD reductase | FAD + H+ + NADH → FADH2 + NAD+ | cytosol | 1.5.1.45 | WP_078500773.1 | -
GTPCI: GTP cyclohydrolase I | GTP + H2O → 2-Amino-4-hydroxy-6-(erythro-1,2,3-trihydroxypropyl)dihydropteridine triphosphate + Formate + H+ | cytosol | 3.5.4.16 | WP_018385820.1 | -
DNTPPA: Dihydroneopterin triphosphate pyrophosphatase | 2-Amino-4-hydroxy-6-(erythro-1,2,3-trihydroxypropyl)dihydropteridine triphosphate + H2O → Dihydroneopterin monophosphate + H+ + Diphosphate | cytosol | 3.6.1.67 | WP_018381502.1 or WP_018383231.1 or WP_018386739.1 or WP_026220323.1 or WP_026220724.1 | -
DNMPPA: Dihydroneopterin monophosphate dephosphorylase | Dihydroneopterin monophosphate + H2O → Dihydroneopterin + Phosphate | cytosol | 3.6.1.- | WP_018381502.1 or WP_026220323.1 or WP_026220606.1 | -
DHNPA2r: Dihydroneopterin aldolase reversible | Dihydroneopterin ⇌ 6-hydroxymethyl dihydropterin + Glycolaldehyde | cytosol | 4.1.2.25 | WP_018385817.1 | -
HPPK2: 6-hydroxymethyl-dihydropterin pyrophosphokinase | 6-hydroxymethyl dihydropterin + ATP → 6-hydroxymethyl-dihydropterin pyrophosphate + AMP + H+ | cytosol | 2.7.6.3 | WP_018385816.1 | -
GTPCII2: GTP cyclohydrolase II (25drapp) | GTP + 3 H2O → 2,5-Diamino-6-(ribosylamino)-4-(3H)-pyrimidinone 5'-phosphate + Formate + 2 H+ + Diphosphate | cytosol | 3.5.4.25 | - | -
DHPPDA2: Diaminohydroxyphosphoribosylaminopryrimidine deaminase (25drapp) | 2,5-Diamino-6-(ribosylamino)-4-(3H)-pyrimidinone 5'-phosphate + H+ + H2O → 5-Amino-6-(5'-phosphoribosylamino)uracil + Ammonium | cytosol | 3.5.4.26 | WP_086019890.1 | -
APRAUR: 5-amino-6-(5-phosphoribosylamino)uracil reductase | 5-Amino-6-(5'-phosphoribosylamino)uracil + H+ + NADPH → 5-Amino-6-(5'-phosphoribitylamino)uracil + NADP+ | cytosol | 1.1.1.193 | WP_018383161.1 or WP_086019890.1 | -
PMDPHT: Pyrimidine phosphatase | 5-Amino-6-(5'-phosphoribitylamino)uracil + H2O → 4-(1-D-Ribitylamino)-5-aminouracil + Phosphate | cytosol | 3.1.3.- | - | -
GTPDPK: GTP diphosphokinase | ATP + GTP → AMP + Guanosine 3'-diphosphate 5'-triphosphate + H+ | cytosol | 2.7.6.5 | WP_018382179.1 | -
GDPTPDP: Guanosine 3'-diphosphate 5'-triphosphate 3'-diphosphatase | Guanosine 3'-diphosphate 5'-triphosphate + H2O → GTP + Diphosphate | cytosol | 3.1.7.2 | WP_018385080.1 | -
GTPDPDP: Guanosine-5'-triphosphate,3'-diphosphate diphosphatase | Guanosine 3'-diphosphate 5'-triphosphate + H2O → H+ + Phosphate + Guanosine 3',5'-bis(diphosphate) | cytosol | 3.6.1.40 | WP_018385073.1 | -
PPGPPDP: Guanosine-3',5'-bis(diphosphate) 3'-diphosphatase | H2O + Guanosine 3',5'-bis(diphosphate) → GDP + Diphosphate | cytosol | 3.1.7.2 | WP_018385080.1 | -
HMPK1: Hydroxymethylpyrimidine kinase (ATP) | 4-Amino-5-hydroxymethyl-2-methylpyrimidine + ATP → 4-Amino-2-methyl-5-phosphomethylpyrimidine + ADP + H+ | cytosol | 2.7.1.49 | WP_018385046.1 | -
ICHORS: Isochorismate synthase | Chorismate ⇌ Isochorismate | cytosol | 5.4.4.2 | - | -
ICHORT: Isochorismatase | H2O + Isochorismate → 2,3-Dihydro-2,3-dihydroxybenzoate + Pyruvate | cytosol | 3.3.2.1 | - | -
DHBD: 2,3-dihydro-2,3-dihydroxybenzoate dehydrogenase | 2,3-Dihydro-2,3-dihydroxybenzoate + NAD+ ⇌ 2,3-Dihydroxybenzoate + H+ + NADH | cytosol | 1.3.1.28 | WP_018381606.1 or WP_018383475.1 | -
DHBS: 2,3-dihydroxybenzoate adenylate synthase | 2,3-Dihydroxybenzoate + ATP + H+ → (2,3-Dihydroxybenzoyl)adenylate + Diphosphate | cytosol | 2.7.7.58 | - | -
ENTCS: Enterochelin synthase | 3 (2,3-Dihydroxybenzoyl)adenylate + 3 L-seryl-AMP → 6 AMP + Enterochelin + 9 H+ | cytosol | - | - | -
DHBSr: 2,3-dihydroxybenzoate adenylate synthase | 2,3-Dihydroxybenzoate + ATP → (2,3-Dihydroxybenzoyl)adenylate + Diphosphate | cytosol | 2.7.7.58 | - | -
MOHMT: 3-methyl-2-oxobutanoate hydroxymethyltransferase | 3-Methyl-2-oxobutanoate + H2O + 5,10-Methylenetetrahydrofolate → 2-Dehydropantoate + 5,6,7,8-Tetrahydrofolate | cytosol | 2.1.2.11 | WP_018382348.1 | -
DPR: 2-dehydropantoate 2-reductase | 2-Dehydropantoate + H+ + NADPH → NADP+ + (R)-Pantoate | cytosol | 1.1.1.169 | WP_018383493.1 | -
NADDP: NAD diphosphatase | H2O + NAD+ → AMP + 2 H+ + NMN | cytosol | 3.6.1.9 | WP_018381751.1 or WP_018383477.1 | -
NMNAT: Nicotinamide-nucleotide adenylyltransferase | ATP + H+ + NMN → NAD+ + Diphosphate | cytosol | 2.7.7.18 | - | -
NMNN: NMN nucleosidase | H2O + NMN → H+ + Nicotinamide + Alpha-D-Ribose 5-phosphate | cytosol | 3.2.2.14 | - | -
NNAM: Nicotinamidase | H2O + Nicotinamide → Nicotinate + Ammonium | cytosol | 3.5.1.19 | WP_018383933.1 or WP_018385365.1 | -
NADK: NAD kinase | ATP + NAD+ → ADP + H+ + NADP+ | cytosol | 2.7.1.23 | WP_018382959.1 | -
NADS1: NAD synthase (nh3) | ATP + Deamino-NAD+ + Ammonium → AMP + H+ + NAD+ + Diphosphate | cytosol | 6.3.1.5 | WP_018382342.1 | -
NMNR: Nmn hydrolysis | H2O + NMN → Phosphate + N Ribosylnicotinamide C11H15N2O5 | extracellular space | 3.1.3.5 | WP_018384588.1 | -
RNMK: Ribosylnicotinamide kinase | ATP + N Ribosylnicotinamide C11H15N2O5 → ADP + H+ + NMN | cytosol | 2.7.1.22 | WP_018384558.1 | -
SERASr: (L-seryl)adenylate synthase | ATP + H+ + L-Serine ⇌ Diphosphate + L-seryl-AMP | cytosol | - | WP_026220573.1 | -